Protein homeostasis > autophagy > nucleation complexes > regulatory component VPS30/ATG6
Miscanthus sinensis, MapMan bin assignment (PLAZA 5.0)

Identifier: 19.3.2.2
Parent bin: Protein homeostasis > autophagy > nucleation complexes

Genes assigned to this bin (4):
Misin06G213700, Misin05G213700, Misin05G408300, Misin06G375700
